One subsystem of Gut microbiome atlas model msp_1029, a genome-scale metabolic model of unclassified Clostridiales 5 (metagenomic species pangenome msp_1029): 5 reactions.
The model file names no subsystems; reactions are grouped by the subsystem or pathway that their identifiers have in BiGG, VMH, KEGG or MetaCyc, so a group may be only a fragment of its pathway.

1. L-Phenylalanine:2-oxoglutarate aminotransferase, EC 2.6.1.1, 2.6.1.1, 2.6.1.9, 2.6.1.5, 2.6.1.57, 2.6.1.58, 2.6.1.9
   2-Oxoglutarate + L-Phenylalanine <-> L-Glutamate + Phenylpyruvate  (cytosol)

2. Succinyl-CoA:acetyl-CoA C-acyltransferase, EC 2.3.1.16, 2.3.1.174
   CoA + 3-Oxoadipyl-CoA -> Acetyl-CoA + Succinyl-CoA  (cytosol)

3. N-Benzoylglycine amidohydrolase, EC 3.5.1.32
   H2O + Hippurate <-> Glycine + Benzoate  (cytosol)

4. 2-phenylacetamide amidohydrolase, EC 3.5.1.4
   H2O + H+ + 2-Phenylacetamide <-> NH3 + PACT  (cytosol)

5. (S)-3-hydroxyacyl-CoA:NAD+ oxidoreductase, EC 1.1.1.35
   NADH + H+ + 3-Oxoadipyl-CoA -> NAD + (3S)-3-Hydroxyadipyl-CoA  (cytosol)

Subsystem: Phenylalanine metabolism